DNA replication - Phocoenobacter skyensis
KEGG pathway psky03030
Organism: Phocoenobacter skyensis (Prokaryotes > Bacteria > other Gammaproteobacteria > Phocoenobacter)
The steps and any description are KEGG's general ones. This genome's genes are matched to them by orthology.
Class: Genetic Information Processing > Replication and repair

Genes:
  A6B44_00975: DNA polymerase III subunit epsilon [K02342; EC 2.7.7.7]
  A6B44_09575: DNA polymerase III subunit epsilon [K02342; EC 2.7.7.7]
  A6B44_06520: DNA polymerase III subunit alpha [K02337; EC 2.7.7.7]
  A6B44_05995: DNA polymerase III subunit gamma/tau [K02343; EC 2.7.7.7]
  A6B44_07410: DNA polymerase III subunit delta' [K02341; EC 2.7.7.7]
  A6B44_00465: DNA polymerase III subunit delta [K02340; EC 2.7.7.7]
  A6B44_01455: DNA polymerase III subunit psi [K02344; EC 2.7.7.7]
  A6B44_07575: DNA polymerase III subunit chi [K02339; EC 2.7.7.7]
  A6B44_08685: DNA polymerase III subunit beta [K02338; EC 2.7.7.7]
  A6B44_02995: replicative DNA helicase [K02314; EC 5.6.2.3]
  A6B44_05115: hypothetical protein [K02314; EC 5.6.2.3]
  A6B44_08580: DNA primase [K02316; EC 2.7.7.101]
  A6B44_06805: single-stranded DNA-binding protein [K03111]
  A6B44_06840: ribonuclease HI [K03469; EC 3.1.26.4]
  A6B44_07515: ribonuclease HII [K03470; EC 3.1.26.4]
  A6B44_06765: DNA polymerase I [K02335; EC 2.7.7.7]
  ligA (A6B44_07355): DNA ligase (NAD(+)) LigA [K01972; EC 6.5.1.2]
